One subsystem of EMBL GEMs Lysobacter concretionis Ko07 DSM 16239, a genome-scale metabolic model of Lysobacter concretionis Ko07 DSM 16239: 22 reactions and 21 genes.
The model file names no subsystems; reactions are grouped by the subsystem or pathway that their identifiers have in BiGG, VMH, KEGG or MetaCyc, so a group may be only a fragment of its pathway.

1. Adenylosuccinate synthase, EC 6.3.4.4
   L-Aspartate + GTP + IMP -> N6-(1,2-Dicarboxyethyl)-AMP + GDP + 2 H+ + Phosphate  (cytosol)
   Genes: WP_036192747.1

2. Adenylsuccinate lyase, EC 4.3.2.2
   N6-(1,2-Dicarboxyethyl)-AMP <-> AMP + Fumarate  (cytosol)
   Genes: WP_036193365.1

3. Adenylosuccinate lyase, EC 4.3.2.2
   (S)-2-[5-Amino-1-(5-phospho-D-ribosyl)imidazole-4-carboxamido]succinate <-> 5-Amino-1-(5-Phospho-D-ribosyl)imidazole-4-carboxamide + Fumarate  (cytosol)
   Genes: WP_036193365.1

4. Phosphoribosylaminoimidazolecarboxamide formyltransferase, EC 2.1.2.3
   10-Formyltetrahydrofolate + 5-Amino-1-(5-Phospho-D-ribosyl)imidazole-4-carboxamide <-> 5-Formamido-1-(5-phospho-D-ribosyl)imidazole-4-carboxamide + 5,6,7,8-Tetrahydrofolate  (cytosol)
   Genes: WP_052104074.1

5. IMP cyclohydrolase, EC 3.5.4.10
   H2O + IMP <-> 5-Formamido-1-(5-phospho-D-ribosyl)imidazole-4-carboxamide  (cytosol)
   Genes: WP_052104074.1

6. Phosphoribosylglycinamide formyltransferase, EC 2.1.2.2
   10-Formyltetrahydrofolate + N1-(5-Phospho-D-ribosyl)glycinamide <-> N2-Formyl-N1-(5-phospho-D-ribosyl)glycinamide + H+ + 5,6,7,8-Tetrahydrofolate  (cytosol)
   Genes: WP_036195460.1

7. Phosphoribosylformylglycinamidine synthase, EC 6.3.5.3
   ATP + N2-Formyl-N1-(5-phospho-D-ribosyl)glycinamide + L-Glutamine + H2O -> ADP + 2-(Formamido)-N1-(5-phospho-D-ribosyl)acetamidine + L-Glutamate + H+ + Phosphate  (cytosol)
   Genes: WP_036191906.1

8. Phosphoribosylaminoimidazole synthase, EC 6.3.3.1
   ATP + 2-(Formamido)-N1-(5-phospho-D-ribosyl)acetamidine -> ADP + 5-amino-1-(5-phospho-D-ribosyl)imidazole + 2 H+ + Phosphate  (cytosol)
   Genes: WP_036195458.1

9. Aspartate carbamoyltransferase, EC 2.1.3.2
   L-Aspartate + Carbamoyl phosphate -> N-Carbamoyl-L-aspartate + H+ + Phosphate  (cytosol)
   Genes: WP_036194069.1

10. Dihydroorotase, EC 3.5.2.3
   (S)-Dihydroorotate + H2O <-> N-Carbamoyl-L-aspartate + H+  (cytosol)
   Genes: WP_036192053.1 or WP_036193097.1

11. CTP synthase (glutamine), EC 6.3.4.2
   ATP + L-Glutamine + H2O + UTP -> ADP + CTP + L-Glutamate + 2 H+ + Phosphate  (cytosol)
   Genes: WP_036192775.1

12. Dihydoorotic acid dehydrogenase (quinone8)
   (S)-Dihydroorotate + Ubiquinone-8 -> Orotate + Ubiquinol-8  (cytosol)
   Genes: WP_036193084.1

13. Orotate phosphoribosyltransferase, EC 2.4.2.10
   Orotidine 5'-phosphate + Diphosphate <-> Orotate + 5-Phospho-alpha-D-ribose 1-diphosphate  (cytosol)
   Genes: WP_036194419.1

14. Glutamine phosphoribosyldiphosphate amidotransferase, EC 2.4.2.14
   L-Glutamine + H2O + 5-Phospho-alpha-D-ribose 1-diphosphate -> L-Glutamate + Diphosphate + 5-Phospho-beta-D-ribosylamine  (cytosol)
   Genes: WP_036192866.1

15. Phosphoribosylglycinamide synthase, EC 6.3.4.13
   ATP + Glycine + 5-Phospho-beta-D-ribosylamine <-> ADP + N1-(5-Phospho-D-ribosyl)glycinamide + H+ + Phosphate  (cytosol)
   Genes: WP_036195642.1

16. GAR transformylase-T, EC 2.1.2.-
   ATP + Formate + N1-(5-Phospho-D-ribosyl)glycinamide -> ADP + N2-Formyl-N1-(5-phospho-D-ribosyl)glycinamide + H+ + Phosphate  (cytosol)
   Genes: WP_052103416.1

17. Dihydroorotic acid (menaquinone-8)
   (S)-Dihydroorotate + Menaquinone 8 -> Menaquinol 8 + Orotate  (cytosol)
   Genes: WP_036193084.1

18. Dihydoorotic acid dehydrogenase  irreversible, EC 1.3.99.11
   (S)-Dihydroorotate + O2 -> Hydrogen peroxide + Orotate  (cytosol)
   Genes: WP_036193084.1

19. IMP dehydrogenase, EC 1.1.1.205
   H2O + IMP + Nicotinamide adenine dinucleotide -> H+ + Nicotinamide adenine dinucleotide - reduced + Xanthosine 5'-phosphate  (cytosol)
   Genes: WP_036193728.1 or WP_036194091.1

20. GMP synthase, EC 6.3.5.2
   ATP + L-Glutamine + H2O + Xanthosine 5'-phosphate -> AMP + L-Glutamate + GMP + 2 H+ + Diphosphate  (cytosol)
   Genes: WP_036193727.1 or WP_052103283.1

21. Orotidine-5'-phosphate decarboxylase, EC 4.1.1.23
   H+ + Orotidine 5'-phosphate -> CO2 + UMP  (cytosol)
   Genes: WP_036191925.1

22. Phosphoribosylaminoimidazolesuccinocarboxamide synthase, EC 6.3.2.6
   5-amino-1-(5-phospho-D-ribosyl)imidazole-4-carboxylate + L-Aspartate + ATP -> (S)-2-[5-Amino-1-(5-phospho-D-ribosyl)imidazole-4-carboxamido]succinate + ADP + H+ + Phosphate  (cytosol)
   Genes: WP_036191757.1

Subsystem: Purine and Pyrimidine Biosynthesis